Peptidoglycan biosynthesis in Acetobacter syzygii

Class: Cell wall biogenesis. Proteins placed by automatic annotation (unreviewed entries).

Member: D-alanine--D-alanine ligase (EC 6.3.2.4). Genes: ddl (B9K05_04420, A0A270BQC8)
  2 D-alanine + ATP = D-alanyl-D-alanine + ADP + phosphate + H(+) [RHEA:11224]
Member: UDP-N-acetylmuramate dehydrogenase (EC 1.3.1.98). Genes: murB (B9K05_04415, A0A270BQG4)
  UDP-N-acetyl-alpha-D-muramate + NADP(+) = UDP-N-acetyl-3-O-(1-carboxyvinyl)-alpha-D-glucosamine + NADPH + H(+) [RHEA:12248]
Member: UDP-N-acetylmuramoyl-L-alanine--D-glutamate ligase (EC 6.3.2.9). Genes: murD (B9K05_04395, A0A270BSU0)
  UDP-N-acetyl-alpha-D-muramoyl-L-alanine + D-glutamate + ATP = UDP-N-acetyl-alpha-D-muramoyl-L-alanyl-D-glutamate + ADP + phosphate + H(+) [RHEA:16429]
Member: UDP-N-acetylglucosamine 1-carboxyvinyltransferase (EC 2.5.1.7). Genes: murA (B9K05_10155, A0A270BFL5)
  phosphoenolpyruvate + UDP-N-acetyl-alpha-D-glucosamine = UDP-N-acetyl-3-O-(1-carboxyvinyl)-alpha-D-glucosamine + phosphate [RHEA:18681]
Member: UDP-N-acetylmuramate--L-alanine ligase (EC 6.3.2.8). Genes: murC (B9K05_04410, A0A270BQH3)
  UDP-N-acetyl-alpha-D-muramate + L-alanine + ATP = UDP-N-acetyl-alpha-D-muramoyl-L-alanine + ADP + phosphate + H(+) [RHEA:23372]
Member: UDP-N-acetylmuramoyl-L-alanyl-D-glutamate--2,6-diaminopimelate ligase (EC 6.3.2.13). Genes: murE (B9K05_04380, A0A270BQI2)
  UDP-N-acetyl-alpha-D-muramoyl-L-alanyl-D-glutamate + meso-2,6-diaminopimelate + ATP = UDP-N-acetyl-alpha-D-muramoyl-L-alanyl-gamma-D-glutamyl-meso-2,6-diaminopimelate + ADP + phosphate + H(+) [RHEA:23676]
Member: peptidoglycan glycosyltransferase (EC 2.4.99.28). Genes: B9K05_10925 (A0A270BAS4), B9K05_09310 (A0A270BGG9), mrdB (B9K05_01990, A0A270BWR4)
  [GlcNAc-(1->4)-Mur2Ac(oyl-L-Ala-gamma-D-Glu-L-Lys-D-Ala-D-Ala)](n)-di-trans,octa-cis-undecaprenyl diphosphate + beta-D-GlcNAc-(1->4)-Mur2Ac(oyl-L-Ala-gamma-D-Glu-L-Lys-D-Ala-D-Ala)-di-trans,octa-cis-undecaprenyl diphosphate = [GlcNAc-(1->4)-Mur2Ac(oyl-L-Ala-gamma-D-Glu-L-Lys-D-Ala-D-Ala)](n+1)-di-trans,octa-cis-undecaprenyl diphosphate + di-trans,octa-cis-undecaprenyl diphosphate + H(+) [RHEA:23708]
Member: UDP-N-acetylmuramoyl-tripeptide--D-alanyl-D-alanine ligase (EC 6.3.2.10). Genes: murF (B9K05_04385, A0A270BQT0)
  D-alanyl-D-alanine + UDP-N-acetyl-alpha-D-muramoyl-L-alanyl-gamma-D-glutamyl-meso-2,6-diaminopimelate + ATP = UDP-N-acetyl-alpha-D-muramoyl-L-alanyl-gamma-D-glutamyl-meso-2,6-diaminopimeloyl-D-alanyl-D-alanine + ADP + phosphate + H(+) [RHEA:28374]
Member: phospho-N-acetylmuramoyl-pentapeptide-transferase (EC 2.7.8.13). Genes: mraY (B9K05_04390, A0A270BQD2)
  UDP-N-acetyl-alpha-D-muramoyl-L-alanyl-gamma-D-glutamyl-meso-2,6-diaminopimeloyl-D-alanyl-D-alanine + di-trans,octa-cis-undecaprenyl phosphate = di-trans,octa-cis-undecaprenyl diphospho-N-acetyl-alpha-D-muramoyl-L-alanyl-D-glutamyl-meso-2,6-diaminopimeloyl-D-alanyl-D-alanine + UMP [RHEA:28386]
Member: undecaprenyldiphospho-muramoylpentapeptide beta-N-acetylglucosaminyltransferase (EC 2.4.1.227). Genes: murG (B9K05_04405, A0A270BTG2)
  di-trans,octa-cis-undecaprenyl diphospho-N-acetyl-alpha-D-muramoyl-L-alanyl-D-glutamyl-meso-2,6-diaminopimeloyl-D-alanyl-D-alanine + UDP-N-acetyl-alpha-D-glucosamine = di-trans,octa-cis-undecaprenyl diphospho-[N-acetyl-alpha-D-glucosaminyl-(1->4)]-N-acetyl-alpha-D-muramoyl-L-alanyl-D-glutamyl-meso-2,6-diaminopimeloyl-D-alanyl-D-alanine + UDP + H(+) [RHEA:31227]
Other members. Genes: murJ (B9K05_06950, A0A270BMI1), B9K05_03555 (A0A270BW53)
